Organism: Sinosuthora webbiana. Proteins placed by automatic annotation (unreviewed entries).

Sub-pathway: N-acetylputrescine from putrescine
Step 1 of 1: diamine N-acetyltransferase (EC 2.3.1.57). Genes: Sat1 (SINWEB_R07983, A0A7K4UK92)
  an alkane-alpha,omega-diamine + acetyl-CoA = an N-acetylalkane-alpha,omega-diamine + CoA + H(+) [RHEA:11116]
  spermidine + acetyl-CoA = N(1)-acetylspermidine + CoA + H(+) [RHEA:28150]
  spermine + acetyl-CoA = N(1)-acetylspermine + CoA + H(+) [RHEA:33099]

Pathway: putrescine degradation (amine and polyamine degradation) in Sinosuthora webbiana.
